Caprolactam degradation - Marivita sp. tig00000067
KEGG pathway matg00930
Organism: Marivita sp. tig00000067 (Prokaryotes > Bacteria > Alphaproteobacteria > Marivita)
Derived from the reference map by orthology, which does not show that the pathway is active here.
Class: Metabolism > Xenobiotics biodegradation and metabolism

## Reactions
5-Carboxy-2-pentenoyl-CoA => (3S)-3-Hydroxyadipyl-CoA. 5-Carboxy-2-pentenoyl-CoA + H2O <=> (3S)-3-Hydroxyadipyl-CoA (R06942, EC 4.2.1.17). Catalysed by 3-hydroxyacyl-CoA dehydrogenase / enoyl-CoA hydratase / 3-hydroxybutyryl-CoA epimerase: ACMVPR_11910.
(3S)-3-Hydroxyadipyl-CoA => 3-Oxoadipyl-CoA. (3S)-3-Hydroxyadipyl-CoA + NAD+ <=> 3-Oxoadipyl-CoA + NADH + H+ (R06941, EC 1.1.1.35). Catalysed by 3-hydroxyacyl-CoA dehydrogenase / enoyl-CoA hydratase / 3-hydroxybutyryl-CoA epimerase: ACMVPR_11910.
Cyclohexane => Cyclohexanol. Cyclohexane + Oxygen + NADH + H+ <=> Cyclohexanol + NAD+ + H2O (R06945, EC 1.14.15.3). Catalysed by alkane 1-monooxygenase: ACMVPR_18995.
